Nicotinate and nicotinamide metabolism - Wenzhouxiangella marina
KEGG pathway wma00760
Organism: Wenzhouxiangella marina (Prokaryotes > Bacteria > other Gammaproteobacteria > Wenzhouxiangella)
Derived from the reference map by orthology, which does not show that the pathway is active here.
Only part of this genome's gene assignments is listed here.
Class: Metabolism > Metabolism of cofactors and vitamins

## NAD biosynthesis, aspartate => quinolinate => NAD (module M00115, partly present)
1) L-Aspartate => Iminoaspartate. Reaction R00481 or R07410 or R07407.
2) Iminoaspartate => Quinolinate. Reaction R04292.
3) Quinolinate => Nicotinate D-ribonucleotide. Nicotinate D-ribonucleotide + Diphosphate + CO2 <=> Quinolinate + 5-Phospho-alpha-D-ribose 1-diphosphate (R03348, EC 2.4.2.19). Catalysed by nicotinate-nucleotide pyrophosphorylase (carboxylating): WM2015_1277.
4) Nicotinate D-ribonucleotide <=> Deamino-NAD+. ATP + Nicotinate D-ribonucleotide <=> Diphosphate + Deamino-NAD+ (R03005, EC 2.7.7.18). Catalysed by nicotinate-nucleotide adenylyltransferase: WM2015_585.
5) Deamino-NAD+ => NAD+. ATP + Deamino-NAD+ + L-Glutamine + H2O <=> AMP + Diphosphate + NAD+ + L-Glutamate (R00257, EC 6.3.5.1). Catalysed by NAD+ synthase (glutamine-hydrolysing): WM2015_1968.

## Further reactions
Nicotinate D-ribonucleotide => Nicotinate D-ribonucleoside. Nicotinate D-ribonucleotide + H2O <=> Nicotinate D-ribonucleoside + Orthophosphate (R03346, EC 3.1.3.5). Catalysed by 5'-nucleotidase: WM2015_1376; 5'/3'-nucleotidase: WM2015_1309.
Deamino-NAD+ => Nicotinate D-ribonucleotide. Deamino-NAD+ + H2O <=> AMP + Nicotinate D-ribonucleotide (R03004, EC 3.6.1.22, 3.6.1.9). Catalysed by NAD+ diphosphatase: WM2015_1208; nucleoside triphosphate diphosphatase: WM2015_1056.
NAD+ => Nicotinamide D-ribonucleotide. NAD+ + H2O <=> AMP + Nicotinamide D-ribonucleotide (R00103, EC 3.6.1.22, 3.6.1.9). Catalysed by NAD+ diphosphatase: WM2015_1208; nucleoside triphosphate diphosphatase: WM2015_1056.
Nicotinamide D-ribonucleotide <=> NAD+. ATP + Nicotinamide D-ribonucleotide <=> Diphosphate + NAD+ (R00137, EC 2.7.7.18). Catalysed by nicotinate-nucleotide adenylyltransferase: WM2015_585.
NAD+ => NADP+. ATP + NAD+ <=> ADP + NADP+ (R00104, EC 2.7.1.23). Catalysed by NAD+ kinase: WM2015_1375.
NAD+ => Nicotinamide. NAD+ + Histone N6-acetyl-L-lysine + H2O <=> Nicotinamide + Histone-L-lysine + O-Acetyl-ADP-ribose + H+ (R10633, EC 2.3.1.286). Catalysed by NAD-dependent protein deacetylase/lipoamidase: WM2015_1345.
NAD+ => Nicotinamide. NAD+ + Protein N6-acetyl-L-lysine + H2O <=> Nicotinamide + Protein lysine + O-Acetyl-ADP-ribose + H+ (R10634, EC 2.3.1.286). Catalysed by NAD-dependent protein deacetylase/lipoamidase: WM2015_1345.
NAD+ <=> NADP+. NADPH + NAD+ + H+ <=> NADP+ + NADH + H+ (R13176, EC 7.1.1.1). Catalysed by proton-translocating NAD(P)+ transhydrogenase subunit alpha: WM2015_2938; proton-translocating NAD(P)+ transhydrogenase subunit beta: WM2015_2937.
Nicotinamide D-ribonucleotide => Nicotinate D-ribonucleotide. Nicotinamide D-ribonucleotide + H2O <=> Nicotinate D-ribonucleotide + Ammonia (R02322, EC 3.5.1.42). Catalysed by nicotinamide-nucleotide amidase: WM2015_1361.
Nicotinamide D-ribonucleotide => Nicotinamide-beta-riboside. Nicotinamide D-ribonucleotide + H2O <=> Nicotinamide-beta-riboside + Orthophosphate (R02323, EC 3.1.3.5). Catalysed by 5'-nucleotidase: WM2015_1376; 5'/3'-nucleotidase: WM2015_1309.
